DTMP biosynthesis via salvage pathway in Rubrivivax rivuli

Class: Pyrimidine metabolism. Proteins placed by automatic annotation (unreviewed entries).

Sub-pathway: dTMP from thymine
Step 1 of 2: thymidine phosphorylase (EC 2.4.2.4); pyrimidine-nucleoside phosphorylase (EC 2.4.2.2). Genes: deoA (EOE66_01155, A0A437RRH4)
  thymidine + phosphate = 2-deoxy-alpha-D-ribose 1-phosphate + thymine [RHEA:16037]
